Pathway: D-Amino acid metabolism - Streptomyces dengpaensis
KEGG pathway sdx00470
Organism: Streptomyces dengpaensis (Prokaryotes > Bacteria > Actinomycetota > Streptomyces)
Projected from a reference pathway through KEGG orthologs, so not all of it need apply to this organism.
Class: Metabolism > Metabolism of other amino acids

[Reactions]
- cis-4-Hydroxy-D-proline => 1-Pyrroline-4-hydroxy-2-carboxylate. cis-4-Hydroxy-D-proline + Oxygen <=> 1-Pyrroline-4-hydroxy-2-carboxylate + Hydrogen peroxide (R04221, EC 1.4.3.3). Catalysed by D-amino-acid oxidase: C4B68_25870.
- D-Arginine => D-Ornithine. D-Arginine + H2O <=> D-Ornithine + Urea (R02458, EC 3.5.3.10). Catalysed by guanidinobutyrase / D-arginase: speB (C4B68_25810).
- D-Ornithine => 5-Amino-2-oxopentanoic acid. D-Ornithine + H2O + Oxygen <=> 5-Amino-2-oxopentanoic acid + Ammonia + Hydrogen peroxide (R02457, EC 1.4.3.3). Catalysed by D-amino-acid oxidase: C4B68_25870.
- D-Arginine => 5-Guanidino-2-oxopentanoate. D-Arginine + H2O + Oxygen <=> 5-Guanidino-2-oxopentanoate + Ammonia + Hydrogen peroxide (R02923, EC 1.4.3.3). Catalysed by D-amino-acid oxidase: C4B68_25870.
- L-Alanine <=> D-Alanine (R00401, EC 5.1.1.1). Catalysed by alanine racemase: alr (C4B68_16005).
- D-Alanine => D-Alanyl-D-alanine. ATP + 2 D-Alanine <=> ADP + Orthophosphate + D-Alanyl-D-alanine (R01150, EC 6.3.2.4). Catalysed by D-alanine-D-alanine ligase: C4B68_11410, C4B68_40010.
- D-Glutamine => D-Glutamate. D-Glutamine + H2O <=> D-Glutamate + Ammonia (R01579, EC 3.5.1.2). Catalysed by phosphoribosylformylglycinamidine synthase subunit PurQ / glutaminase: C4B68_21055.
- D-Glutamate => UDP-N-acetylmuramoyl-L-alanyl-D-glutamate. ATP + UDP-N-acetylmuramoyl-L-alanine + D-Glutamate <=> ADP + Orthophosphate + UDP-N-acetylmuramoyl-L-alanyl-D-glutamate (R02783, EC 6.3.2.9). Catalysed by UDP-N-acetylmuramoylalanine--D-glutamate ligase: C4B68_29740.
- L-Glutamate <=> D-Glutamate (R00260, EC 5.1.1.3). Catalysed by glutamate racemase: C4B68_36320.
- D-Proline => 1-Pyrroline-2-carboxylate. D-Proline + Oxygen <=> 1-Pyrroline-2-carboxylate + Hydrogen peroxide (R02894, EC 1.4.3.3). Catalysed by D-amino-acid oxidase: C4B68_25870.
- LL-2,6-Diaminoheptanedioate <=> meso-2,6-Diaminoheptanedioate (R02735, EC 5.1.1.7). Catalysed by diaminopimelate epimerase: C4B68_10360.
- meso-2,6-Diaminoheptanedioate => L-Lysine. meso-2,6-Diaminoheptanedioate <=> L-Lysine + CO2 (R00451, EC 4.1.1.20). Catalysed by diaminopimelate decarboxylase: lysA (C4B68_12540), C4B68_23900, C4B68_36870.
